Protein modification > phosphorylation > STE protein kinase superfamily > protein kinase (MAP3K-WNK)
Sorghum bicolor, MapMan bin assignment (PLAZA 5.0)

Identifier: 18.4.2.4
Parent bin: Protein modification > phosphorylation > STE protein kinase superfamily

Genes assigned to this bin (8):
- LOC8080005 (probable serine/threonine-protein kinase WNK8)
- LOC8073479 (probable serine/threonine-protein kinase WNK9)
- LOC8060760 (probable serine/threonine-protein kinase WNK3)
- LOC8076044 (probable serine/threonine-protein kinase WNK4)
- LOC8067301 (probable serine/threonine-protein kinase WNK2)
- LOC8083085 (probable serine/threonine-protein kinase WNK6)
- LOC8078962 (probable serine/threonine-protein kinase WNK5)
- LOC8055670 (probable serine/threonine-protein kinase WNK1)
